Phytohormone action > cytokinin > conjugation and degradation
Pisum sativum, MapMan bin assignment (PLAZA 5.0)

Identifier: 11.4.3
Parent bin: Phytohormone action > cytokinin
Child terms with annotated genes: Phytohormone action > cytokinin > conjugation and degradation > UDP-dependent glycosyl transferase (1); Phytohormone action > cytokinin > conjugation and degradation > cytokinin dehydrogenase (12)

Phytohormone action > cytokinin > conjugation and degradation > UDP-dependent glycosyl transferase (1):
Psat7g055680

Phytohormone action > cytokinin > conjugation and degradation > cytokinin dehydrogenase (12):
- Psat0s3335g0120
- Psat0s471g0200
- Psat1g140600
- Psat1g140640
- Psat1g141120
- Psat3g074840
- Psat4g015400
- Psat4g015440
- Psat4g015520
- Psat4g015840
- Psat5g214520
- Psat6g022720
